A KEGG organism pathway
Organism: Hemiscyllium ocellatum (epaulette shark) (Eukaryotes > Animals > other Vertebrates > Cartilaginous fishes)
The steps and any description are KEGG's general ones. This genome's genes are matched to them by orthology.

## Reactions
3-Methyl-2-oxobutanoic acid => L-Valine. L-Valine + 2-Oxoglutarate <=> 3-Methyl-2-oxobutanoic acid + L-Glutamate (R01214, EC 2.6.1.42). Catalysed by branched-chain amino acid aminotransferase: 132826790, 132831521.
(S)-3-Methyl-2-oxopentanoic acid => L-Isoleucine. L-Isoleucine + 2-Oxoglutarate <=> (S)-3-Methyl-2-oxopentanoic acid + L-Glutamate (R02199, EC 2.6.1.42). Catalysed by branched-chain amino acid aminotransferase: 132826790, 132831521.
L-Threonine => 2-Oxobutanoate. L-Threonine <=> 2-Oxobutanoate + Ammonia (R00996, EC 4.3.1.19). Catalysed by threonine dehydratase: 132835055; L-serine/L-threonine ammonia-lyase: sdsl (132827157).
L-Leucine <=> 4-Methyl-2-oxopentanoate. L-Leucine + 2-Oxoglutarate <=> 4-Methyl-2-oxopentanoate + L-Glutamate (R01090, EC 2.6.1.42). Catalysed by branched-chain amino acid aminotransferase: 132826790, 132831521.

The pathway described above: Valine, leucine and isoleucine biosynthesis - Hemiscyllium ocellatum (epaulette shark)
KEGG pathway hoc00290
Class: Metabolism > Amino acid metabolism
